EMBL GEMs Rhodospirillum centenum SW SW ATCC 51521: Histidine metabolism
Organism: Rhodospirillum centenum SW SW ATCC 51521
15 reactions and 17 genes.
The model file names no subsystems; reactions are grouped by the subsystem or pathway that their identifiers have in BiGG, VMH, KEGG or MetaCyc, so a group may be only a fragment of its pathway.

reaction | equation | compartment | EC | gene rule | PMID
PRPPS: Phosphoribosylpyrophosphate synthetase | ATP + Alpha-D-Ribose 5-phosphate <-> AMP + H+ + 5-Phospho-alpha-D-ribose 1-diphosphate | cytosol | 2.7.6.1 | WP_012567086.1 | -
ATPPRT: ATP phosphoribosyltransferase | ATP + 5-Phospho-alpha-D-ribose 1-diphosphate -> Diphosphate + 1-(5-Phosphoribosyl)-ATP | cytosol | 2.4.2.17 | WP_041786189.1 | -
PRATPP: Phosphoribosyl-ATP pyrophosphatase | H2O + 1-(5-Phosphoribosyl)-ATP -> H+ + Diphosphate + 1-(5-Phosphoribosyl)-AMP | cytosol | 3.6.1.31 | WP_012568440.1 | -
PRAMPC: Phosphoribosyl-AMP cyclohydrolase | H2O + 1-(5-Phosphoribosyl)-AMP -> 1-(5-Phosphoribosyl)-5-[(5-phosphoribosylamino)methylideneamino]imidazole-4-carboxamide | cytosol | 3.5.4.19 | WP_012566351.1 | -
PRMICI: 1-(5-phosphoribosyl)-5-[(5-phosphoribosylamino)methylideneamino)imidazole-4-carboxamide isomerase | 1-(5-Phosphoribosyl)-5-[(5-phosphoribosylamino)methylideneamino]imidazole-4-carboxamide <-> 5-[(5-phospho-1-deoxyribulos-1-ylamino)methylideneamino]-1-(5-phosphoribosyl)imidazole-4-carboxamide | cytosol | 5.3.1.16 | WP_012568438.1 | -
IG3PS: Imidazole-glycerol-3-phosphate synthase | L-Glutamine + 5-[(5-phospho-1-deoxyribulos-1-ylamino)methylideneamino]-1-(5-phosphoribosyl)imidazole-4-carboxamide -> 5-Amino-1-(5-Phospho-D-ribosyl)imidazole-4-carboxamide + D-erythro-1-(Imidazol-4-yl)glycerol 3-phosphate + L-Glutamate + H+ | cytosol | 4.1.3.- | WP_012568436.1 and WP_012568439.1 | -
IGPDH: Imidazoleglycerol-phosphate dehydratase | D-erythro-1-(Imidazol-4-yl)glycerol 3-phosphate -> H2O + 3-(Imidazol-4-yl)-2-oxopropyl phosphate | cytosol | 4.2.1.19 | WP_012568435.1 | -
HSTPT: Histidinol-phosphate transaminase | L-Glutamate + 3-(Imidazol-4-yl)-2-oxopropyl phosphate -> 2-Oxoglutarate + L-Histidinol phosphate | cytosol | 2.6.1.9 | WP_012569197.1 | -
HISTP: Histidinol-phosphatase | H2O + L-Histidinol phosphate -> L-Histidinol + Phosphate | cytosol | 3.1.3.15 | WP_083759276.1 | -
HISTD: Histidinol dehydrogenase | H2O + L-Histidinol + 2 NAD+ -> 3 H+ + L-Histidine + 2 NADH | cytosol | 1.1.1.23 | WP_012566836.1 | -
HISDr: Histidase r | L-Histidine -> Ammonium + Urocanate | cytosol | 4.3.1.3 | WP_012568379.1 | -
URCN: Urocanase | H2O + Urocanate -> 4-Imidazolone-5-propanoate | cytosol | 4.2.1.49 | WP_012568377.1 | -
IZPN: Imidazolonepropionase | H2O + 4-Imidazolone-5-propanoate -> H+ + N-Formimidoyl-L-glutamate | cytosol | 3.5.2.7 | WP_012566085.1 or WP_012568375.1 | -
FORGLUIH | 2 H+ + H2O + N-Formimidoyl-L-glutamate -> Ammonia + N-Formyl-L-glutamate | cytosol | 3.5.3.13 | WP_012568376.1 | -
NFORGLUAH: N-Formyl-L-glutamate amidohydrolase | H2O + N-Formyl-L-glutamate -> Formate + L-Glutamate + 2 H+ | cytosol | 3.5.1.68 | WP_012568378.1 | -

Genes: WP_041786189.1, WP_012568376.1, WP_012568379.1, WP_012566836.1, WP_083759276.1, WP_012569197.1, WP_012568436.1, WP_012568439.1, WP_012568435.1, WP_012566085.1, WP_012568375.1, WP_012568378.1, WP_012566351.1, WP_012568440.1, WP_012568438.1, WP_012567086.1, WP_012568377.1